menaquinol-9 biosynthesis

Organism: Lactococcus lactis 1064-C11
Source: Lactococcus_lactis_1064_C11_PGDB PathoLogic 1.0 (computationally predicted pathway/genome database)

Identifier: PWY-5844
Synonyms: vitamin K2 biosynthesis; menaquinone-9 biosynthesis
Pathway class: Menaquinol Biosynthesis
Part of: superpathway of menaquinol-9 biosynthesis
Linked pathways: demethylmenaquinol-9 -> demethylmenaquinol-9 biosynthesis
Evidence: experimental

Reaction steps:
1. S-adenosyl-L-methionine + demethylmenaquinol-9 => menaquinol-9 + S-adenosyl-L-homocysteine + H+ (EC 2.1.1.163; RXN-9205)
   enzyme: Demethylmenaquinone methyltransferase, encoded by menG (PPHIGDPK_00426)
   enzyme: Ubiquinone/menaquinone biosynthesis C-methyltransferase UbiE, encoded by ubiE (PPHIGDPK_02285)

Genes (2): menG, ubiE
